Organism: Ohtaekwangia koreensis. Proteins placed by automatic annotation (unreviewed entries).

Sub-pathway: CDP-diacylglycerol from sn-glycerol 3-phosphate
Step 3 of 3: phosphatidate cytidylyltransferase (EC 2.7.7.41). Genes: SAMN05660236_2884 (A0A1T5LBC1)
  a 1,2-diacyl-sn-glycero-3-phosphate + CTP + H(+) = a CDP-1,2-diacyl-sn-glycerol + diphosphate [RHEA:16229]

Pathway: CDP-diacylglycerol biosynthesis (phospholipid metabolism) in Ohtaekwangia koreensis.
